1841863.17 (emmamglass/ProbioticsAndWomensHealth): Peptidoglycan biosynthesis
Organism: Gordonibacter massiliensis (ex Traore et al. 2017)
6 reactions and 11 genes.
The model file names no subsystems; reactions are grouped by the subsystem or pathway that their identifiers have in BiGG, VMH, KEGG or MetaCyc, so a group may be only a fragment of its pathway.
Gene identifiers with a prefix, such as psed:DM292_00360, appear to be sequence matches in KEGG and can belong to other species.

reaction | equation | compartment | EC | gene rule | PMID
rxn03901_c: Undecaprenyl-diphosphate phosphohydrolase | Bactoprenyl diphosphate + H2O -> Undecaprenylphosphate + Phosphate + 2 H+ | cytosol | 3.6.1.27 | psed:DM292_00360 or eyy:EGYY_24660 or clt:CM240_0432 or elim:B2M23_06250 | -
rxn03903_c: Udpmurac(Oyl-L-Ala-D-Gamma-Glu-L-Lys-D-Ala-D-Ala):Undecaprenyl-Phosphate Phospho-N-Acetylmuramoyl-Pentapeptide-Transferase | UDPMurAc(oyl-L-Ala-D-gamma-Glu-L-Lys-D-Ala-D-Ala) + Undecaprenylphosphate <-> MurAc(oyl-L-Ala-D-gamma-Glu-L-Lys-D-Ala-D-Ala)-diphospho- undecaprenol + UMP | cytosol | 2.7.8.13 | gpa:GPA_21170 | -
rxn03904_c: Udp-N-Acetylmuramoyl-L-Alanyl-Gamma-D-Glutamyl-Meso-2,6-Diaminopimeloyl-D-Alanyl-D-Alanine:Undecaprenyl-Phosphate Phospho-N-Acetylmuramoyl-Pentapeptide-Transferase | Undecaprenylphosphate + UDP-N-acetylmuramoyl-L-alanyl-D-glutamyl-6-carboxy-L-lysyl-D-alanyl- D-alanine <-> UMP + Undecaprenyl-diphospho-N-acetylmuramoyl-L-alanyl-D-glutamyl-meso-2-6-diaminopimeloyl-D-alanyl-D-alanine | cytosol | 2.7.8.13 | gpa:GPA_21170 | -
rxn03408_c: Udp-N-Acetyl-D-Glucosamine:Undecaprenyl-Diphospho-N-Acetylmuramoyl-L-Alanyl-Gamma-D-Glutamyl-Meso-2,6-Diaminopimeloyl-D-Alanyl-D-Alanine 4-Beta-N-Acetylglucosaminlytransferase | Undecaprenyl-diphospho-N-acetylmuramoyl-L-alanyl-D-glutamyl-meso-2-6-diaminopimeloyl-D-alanyl-D-alanine + UDP-N-acetylglucosamine <-> Undecaprenyl-diphospho-N-acetylmuramoyl--N-acetylglucosamine-L-ala-D-glu-meso-2-6-diaminopimeloyl-D-ala-D-ala + UDP | cytosol | 2.4.1.227 | lxy:O159_16300 or ele:Elen_2095 | -
rxn03933_c: Udp-N-Acetyl-D-Glucosamine:N-Acetyl-Alpha-D-Muramyl(Oyl-L-Ala-Gamma-D-Glu-L-Lys-D-Ala-D-Ala)-Diphosphoundecaprenol 4-Beta-N-Acetylglucosaminlytransferase | MurAc(oyl-L-Ala-D-gamma-Glu-L-Lys-D-Ala-D-Ala)-diphospho- undecaprenol + UDP-N-acetylglucosamine <-> Undecaprenyl-diphospho-N-acetylmuramoyl-(N-acetylglucosamine)-L-alanyl-gamma-D-glutamyl-L-lysyl-D-alanyl-D-alanine + UDP | cytosol | 2.4.1.227 | lxy:O159_16300 or ele:Elen_2095 | -
rxn03140_c: Udp-N-Acetylmuramoyl-L-Alanyl-D-Glutamyl-L-Lysine:Alanyl-D-Alanine Ligase (Adp-Forming) | UDP-N-acetylmuramoyl-L-alanyl-D-glutamyl-L-lysine + ATP + Ala-Ala <-> UDP-N-acetylmuramoyl-L-alanyl-D-glutamyl-L-lysyl-D-alanyl-D-alanine + ADP + Phosphate + H+ | cytosol | 6.3.2.10 | halk:CUU95_12670 or ele:Elen_2099 or hmo:HM1_1592 or slac:SKTS_14590 | -

Genes: lxy:O159_16300, ele:Elen_2095, psed:DM292_00360, eyy:EGYY_24660, clt:CM240_0432, elim:B2M23_06250, halk:CUU95_12670, ele:Elen_2099, hmo:HM1_1592, slac:SKTS_14590, gpa:GPA_21170